Organism: Piliocolobus tephrosceles. Proteins placed by automatic annotation (unreviewed entries).

Sub-pathway: pyridoxal 5'-phosphate from pyridoxal
Step 1 of 1: pyridoxal kinase (EC 2.7.1.35). Genes: RRP1 (A0A8C9GWP1)
  pyridoxal + ATP = pyridoxal 5'-phosphate + ADP + H(+) [RHEA:10224]
  pyridoxamine + ATP = pyridoxamine 5'-phosphate + ADP + H(+) [RHEA:25104]
  pyridoxine + ATP = pyridoxine 5'-phosphate + ADP + H(+) [RHEA:25108]
Step 1 of 1: pyridoxal kinase (EC 2.7.1.35). Genes: RRP1 (A0A8C9H040), ENSPTEG00000016914.1 (A0A8C9H5N4), ENSPTEG00000015814.1 (A0A8C9HBT1)
  pyridoxal + ATP = pyridoxal 5'-phosphate + ADP + H(+) [RHEA:10224]
  pyridoxine + ATP = pyridoxine 5'-phosphate + ADP + H(+) [RHEA:25108]
  pyridoxamine + ATP = pyridoxamine 5'-phosphate + ADP + H(+) [RHEA:25104]

Sub-pathway: pyridoxal 5'-phosphate from pyridoxine 5'-phosphate
Step 1 of 1: pyridoxal 5'-phosphate synthase (EC 1.4.3.5). Genes: PNPO (A0A8C9IBI7)
  pyridoxine 5'-phosphate + O2 = pyridoxal 5'-phosphate + H2O2 [RHEA:15149]
  pyridoxamine 5'-phosphate + O2 + H2O = pyridoxal 5'-phosphate + H2O2 + NH4(+) [RHEA:15817]

Not placed at a step:
Other members. Genes: RRP1 (A0A8C9GWV7)

Pathway: pyridoxal 5'-phosphate salvage (cofactor metabolism) in Piliocolobus tephrosceles.
